Pathway: Protein export - Desulfovibrio subterraneus
KEGG pathway dsb03060
Organism: Desulfovibrio subterraneus (Prokaryotes > Bacteria > Thermodesulfobacteriota > Desulfovibrio)
Projected from a reference pathway through KEGG orthologs, so not all of it need apply to this organism.
Class: Genetic Information Processing > Folding, sorting and degradation

The protein export is the active transport of proteins from the cytoplasm to the exterior of the cell, or to the periplasmic compartment in Gram-negative bacteria. The sec dependent pathway is the general protein export system that transports newly synthesized proteins into or across the cell membrane. The translocation channel is formed from a conserved trimeric membrane protein complex, called the Sec61/SecY complex. The twin-arginine translocation (Tat) pathway is another protein transport system that transports folded proteins in bacteria, archaea, and chloroplasts. Many Tat systems comprise three functionally different membrane proteins, TatA, TatB, and TatC, but TatA and TatE seem to have overlapping functions, with TatA having by far the more important role.

## Genes
- secY (LN040_04505): preprotein translocase subunit SecY [K03076]
- secE (LN040_14895): preprotein translocase subunit SecE [K03073]
- secG (LN040_02675): preprotein translocase subunit SecG [K03075]
- secD (LN040_02210): protein translocase subunit SecD [K03072]
- secF (LN040_02215): protein translocase subunit SecF [K03074]
- yajC (LN040_02205): preprotein translocase subunit YajC [K03210]
- yidC (LN040_01020): membrane protein insertase YidC [K03217]
- secA (LN040_15435): preprotein translocase subunit SecA [K03070; EC 7.4.2.8]
- ffh (LN040_15515): signal recognition particle protein [K03106; EC 3.6.5.4]
- ftsY (LN040_13870): signal recognition particle-docking protein FtsY [K03110]
- LN040_01855: twin-arginine translocase TatA/TatE family subunit [K03116]
- tatB (LN040_00760): Sec-independent protein translocase protein TatB [K03117]
- tatC (LN040_00755): twin-arginine translocase subunit TatC [K03118]
- lepB (LN040_15725): signal peptidase I [K03100; EC 3.4.21.89]
- lspA (LN040_03740): signal peptidase II [K03101; EC 3.4.23.36]
